Tetrahydrofolate interconversion in Niabella drilacis

Class: One-carbon metabolism. Proteins placed by automatic annotation (unreviewed entries).

Member: glycine hydroxymethyltransferase (EC 2.1.2.1). Genes: glyA (SAMN04487894_10630, A0A1G6RZW3)
  (6R)-5,10-methylene-5,6,7,8-tetrahydrofolate + glycine + H2O = (6S)-5,6,7,8-tetrahydrofolate + L-serine [RHEA:15481]
Member: methylenetetrahydrofolate reductase (NADH) (EC 1.5.1.54); methylenetetrahydrofolate reductase [NAD(P)H] (EC 1.5.1.20). Genes: SAMN04487894_10429 (A0A1G6PGL9)
  (6S)-5-methyl-5,6,7,8-tetrahydrofolate + NAD(+) = (6R)-5,10-methylene-5,6,7,8-tetrahydrofolate + NADH + H(+) [RHEA:19821]
Member: methenyltetrahydrofolate cyclohydrolase (EC 3.5.4.9); methylenetetrahydrofolate dehydrogenase (NADP(+)) (EC 1.5.1.5). Genes: folD (SAMN04487894_102138, A0A1G6KY00)
  (6R)-5,10-methenyltetrahydrofolate + H2O = (6R)-10-formyltetrahydrofolate + H(+) [RHEA:23700]
  (6R)-5,10-methylene-5,6,7,8-tetrahydrofolate + NADP(+) = (6R)-5,10-methenyltetrahydrofolate + NADPH [RHEA:22812]
